Pathway: RNA polymerase - Barnesiella viscericola
KEGG pathway bvs03020
Organism: Barnesiella viscericola (Prokaryotes > Bacteria > Bacteroidota > Barnesiella)
Derived from the reference map by orthology, which does not show that the pathway is active here.
Only part of this genome's gene assignments is listed here.
Class: Genetic Information Processing > Transcription

[Genes]
BARVI_08400: DNA-directed RNA polymerase subunit alpha [K03040; EC 2.7.7.6]
BARVI_11095: DNA-directed RNA polymerase subunit beta [K03043; EC 2.7.7.6]
BARVI_11100: DNA-directed RNA polymerase subunit beta' [K03046; EC 2.7.7.6]
